# Novobiocin biosynthesis - Mycolicibacterium arabiense
KEGG pathway marz00401
Organism: Mycolicibacterium arabiense (Prokaryotes > Bacteria > Actinomycetota > Mycolicibacterium)
The steps and any description are KEGG's general ones. This genome's genes are matched to them by orthology.
Class: Metabolism > Biosynthesis of other secondary metabolites

Reactions:
  L-Tyrosine <=> 3-(4-Hydroxyphenyl)pyruvate. L-Tyrosine + 2-Oxoglutarate <=> 3-(4-Hydroxyphenyl)pyruvate + L-Glutamate (R00734, EC 2.6.1.9). Catalysed by histidinol-phosphate aminotransferase: hisC (MARA_12610), pat (MARA_44650).
  Prephenate => 3-(4-Hydroxyphenyl)pyruvate. Prephenate + NAD+ <=> 3-(4-Hydroxyphenyl)pyruvate + CO2 + NADH + H+ (R01728, EC 1.3.1.12). Catalysed by prephenate dehydrogenase: MARA_44870.
